AGORA2 Hafnia alvei HUMV 5920: Starch and sucrose metabolism
Organism: Hafnia alvei HUMV 5920
18 reactions and 13 genes.
Reactions are grouped by the subsystem they have in other AGORA2 strains.

1. Amylomaltase (maltotriose) (AMALT1), EC 2.4.1.25
   Maltose + maltotriose => D-glucose + Maltotetraose  (cytoplasm)
   Genes: Hafnia_alvei_HUMV_5920__.RAST.CDS.1641

2. beta-glucosidase (methyl-alpha-D-glucoside) (MADGBG), EC 3.2.1.21
   H2O + alpha-Methyl-D-glucoside <=> D-glucose + methanol  (cytoplasm)
   Genes: Hafnia_alvei_HUMV_5920__.RAST.CDS.1163 or Hafnia_alvei_HUMV_5920__.RAST.CDS.1972

3. beta-glucosidase (MBDGBG), EC 3.2.1.21
   H2O + beta-Methylglucoside <=> D-glucose + methanol  (cytoplasm)
   Genes: Hafnia_alvei_HUMV_5920__.RAST.CDS.1163 or Hafnia_alvei_HUMV_5920__.RAST.CDS.1972

4. Amylomaltase (maltotetraose) (AMALT2), EC 2.4.1.25
   Maltose + Maltotetraose => D-glucose + maltopentaose  (cytoplasm)
   Genes: Hafnia_alvei_HUMV_5920__.RAST.CDS.1641

5. Amylomaltase (maltopentaose) (AMALT3), EC 2.4.1.25
   Maltose + maltopentaose => D-glucose + Maltohexaose  (cytoplasm)
   Genes: Hafnia_alvei_HUMV_5920__.RAST.CDS.1641

6. Amylomaltase (maltohexaose) (AMALT4), EC 2.4.1.25
   Maltose + Maltohexaose => D-glucose + maltoheptaose  (cytoplasm)
   Genes: Hafnia_alvei_HUMV_5920__.RAST.CDS.1641

7. Maltodextrin phosphorylase (maltoheptaose) (MLTP3), EC 2.4.1.1
   maltoheptaose + phosphate <=> D-Glucose 1-phosphate + Maltohexaose  (cytoplasm)
   Genes: Hafnia_alvei_HUMV_5920__.RAST.CDS.1642

8. Maltodextrin phosphorylase (maltopentaose) (MLTP1), EC 2.4.1.1
   maltopentaose + phosphate <=> D-Glucose 1-phosphate + Maltotetraose  (cytoplasm)
   Genes: Hafnia_alvei_HUMV_5920__.RAST.CDS.1642

9. Maltodextrin phosphorylase (maltohexaose) (MLTP2), EC 2.4.1.1
   Maltohexaose + phosphate <=> D-Glucose 1-phosphate + maltopentaose  (cytoplasm)
   Genes: Hafnia_alvei_HUMV_5920__.RAST.CDS.1642

10. 1,4-beta-D-Glucan glucohydrolase (BGLA), EC 3.2.1.21
   cellobiose + H2O => 2 D-glucose  (cytoplasm)
   Genes: Hafnia_alvei_HUMV_5920__.RAST.CDS.1972 or Hafnia_alvei_HUMV_5920__.RAST.CDS.1163

11. beta-fructofuranosidase (FFSD), EC 3.2.1.26
   H2O + Sucrose 6-phosphate => D-Fructose + D-Glucose 6-phosphate  (cytoplasm)
   Genes: Hafnia_alvei_HUMV_5920__.RAST.CDS.3846

12. glycogen synthase (ADPGlc) (GLCS1), EC 2.4.1.21
   ADP alpha-D-glucoside(2-) => ADP + Glycogen + H+  (cytoplasm)
   Genes: Hafnia_alvei_HUMV_5920__.RAST.CDS.1637

13. glycogen phosphorylase (GLCP)
   Glycogen + phosphate => D-Glucose 1-phosphate  (cytoplasm)
   Genes: Hafnia_alvei_HUMV_5920__.RAST.CDS.1642 or Hafnia_alvei_HUMV_5920__.RAST.CDS.1636

14. Alpha-Glucosidase (MALT), EC 3.2.1.20
   H2O + Maltose => 2 D-glucose  (cytoplasm)
   Genes: Hafnia_alvei_HUMV_5920__.RAST.CDS.2807 or Hafnia_alvei_HUMV_5920__.RAST.CDS.2405

15. maltose-6-phosphate hydrolase (MALT6PH), EC 3.2.1.122
   H2O + Maltose 6-phosphate => D-Glucose 6-phosphate + D-glucose  (cytoplasm)
   Genes: Hafnia_alvei_HUMV_5920__.RAST.CDS.2352

16. maltose O-acetyltransferase (MALTATr), EC 2.3.1.79
   Acetyl-CoA + Maltose <=> Acetyl-maltose + CoA  (cytoplasm)
   Genes: Hafnia_alvei_HUMV_5920__.RAST.CDS.140

17. trehalose-6-phosphate hydrolase (TRE6PH), EC 3.2.1.93
   H2O + alpha,alpha-Trehalose 6-phosphate => D-Glucose 6-phosphate + D-glucose  (cytoplasm)
   Genes: Hafnia_alvei_HUMV_5920__.RAST.CDS.1877

18. UDPglucose Pyrophosphohydrolase (UDPGP), EC 3.6.1.45, 3.6.1.8, 3.6.1.9
   H2O + UDPglucose => D-Glucose 1-phosphate + 2 H+ + UMP  (cytoplasm)
   Genes: Hafnia_alvei_HUMV_5920__.RAST.CDS.255